A KEGG organism pathway
Organism: Kryptolebias marmoratus (mangrove rivulus) (Eukaryotes > Animals > Fishes > other Teleostei)
Projected from a reference pathway through KEGG orthologs, so not all of it need apply to this organism.

[Reaction sequence 1]
(1) Lactosylceramide => Lc3Cer. UDP-N-acetyl-D-glucosamine + Lactosylceramide <=> UDP + Lc3Cer (R05971, EC 2.4.1.206). Catalysed by beta-1,3-N-acetylglucosaminyltransferase 5: b3gnt5b (108238228), b3gnt5a (108250604).
(2) Lc3Cer => Lc4Cer. UDP-D-galactose + Lc3Cer <=> UDP + Lc4Cer (R06006, EC 2.4.1.86). Catalysed by beta-1,3-galactosyltransferase 1: b3galt1b (108240724), 108245699; beta-1,3-galactosyltransferase 2: 108231824, 108238256, 108238962, 108239104, 108239850, 108240044, b3galt2 (108243576), b3galt8 (108247255), 108249393, 112450861.

[Further reactions]
* Lc3Cer => Paragloboside. UDP-D-galactose + Lc3Cer <=> UDP + Paragloboside (R05977, EC 2.4.1.275, 2.4.1.-). Catalysed by beta-1,4-galactosyltransferase 1: 108243995, b4galt1l (108248973), 108249546, 108250944; beta-1,4-galactosyltransferase 2: b4galt2 (108241697); beta-1,4-galactosyltransferase 3: b4galt3 (108235243), si:dkey-199f5.8 (108251055); beta-1,4-galactosyltransferase 4: b4galt4 (108237029).
* Lc4Cer => 3'-isoLM1. CMP-N-acetylneuraminate + Lc4Cer <=> CMP + 3'-isoLM1 (R06153, EC 2.4.3.6). Catalysed by N-acetyllactosaminide alpha-2,3-sialyltransferase (sialyltransferase 6): st3gal3b (108244505); beta-galactoside alpha-2,3-sialyltransferase (sialyltransferase 4C): st3gal4 (108238110).
* Paragloboside => nLc5Cer. UDP-N-acetyl-D-glucosamine + Paragloboside <=> UDP + nLc5Cer (R05975, EC 2.4.1.149). Catalysed by N-acetyllactosaminide beta-1,3-N-acetylglucosaminyltransferase: 108232657, 108237942, b3gnt2b (108242584), 108247096; beta-1,3-N-acetylglucosaminyltransferase 3: 108234252, 108234256, 108243045, 108247418, 119616708.
* nLc5Cer => nLc6Cer. UDP-D-galactose + nLc5Cer <=> UDP + nLc6Cer (R06033, EC 2.4.1.-). Catalysed by beta-1,4-galactosyltransferase 1: 108243995, b4galt1l, 108249546, 108250944; beta-1,4-galactosyltransferase 3: b4galt3, si:dkey-199f5.8; beta-1,4-galactosyltransferase 4: b4galt4.
* nLc6Cer => nLc7Cer. UDP-N-acetyl-D-glucosamine + nLc6Cer <=> UDP + nLc7Cer (R05974, EC 2.4.1.149). Catalysed by N-acetyllactosaminide beta-1,3-N-acetylglucosaminyltransferase: 108232657, 108237942, b3gnt2b, 108247096; beta-1,3-N-acetylglucosaminyltransferase 3: 108234252, 108234256, 108243045, 108247418, 119616708.
* VI2Fuc-nLc6 => (Gal)3 (Glc)1 (GlcNAc)2 (LFuc)2 (Cer)1. GDP-L-fucose + VI2Fuc-nLc6 <=> GDP + G00081 (R06076, EC 2.4.1.152). Catalysed by 4-galactosyl-N-acetylglucosaminide 3-alpha-L-fucosyltransferase: 108233304, fut9a (108237367); galactoside alpha-1,3-fucosyltransferase 4: 108240894.
* (Gal)3 (Glc)1 (GlcNAc)2 (LFuc)2 (Cer)1 => Trifucosyl Lewis y. GDP-L-fucose + G00081 <=> GDP + Trifucosyl Lewis y (R06227, EC 2.4.1.152, 2.4.1.-). Catalysed by 4-galactosyl-N-acetylglucosaminide 3-alpha-L-fucosyltransferase: 108233304, fut9a; galactoside alpha-1,3-fucosyltransferase 4: 108240894.
* nLc6Cer => V3Fuc-nLc6Cer. GDP-L-fucose + nLc6Cer <=> GDP + V3Fuc-nLc6Cer (R06038, EC 2.4.1.152, 2.4.1.-). Catalysed by 4-galactosyl-N-acetylglucosaminide 3-alpha-L-fucosyltransferase: 108233304, fut9a; galactoside alpha-1,3-fucosyltransferase 4: 108240894.
* V3Fuc-nLc6Cer => V3Fuc,III3Fuc-nLc6Cer. GDP-L-fucose + V3Fuc-nLc6Cer <=> GDP + V3Fuc,III3Fuc-nLc6Cer (R06221, EC 2.4.1.152, 2.4.1.-). Catalysed by 4-galactosyl-N-acetylglucosaminide 3-alpha-L-fucosyltransferase: 108233304, fut9a; galactoside alpha-1,3-fucosyltransferase 4: 108240894.
* nLc6Cer => III3Fuc-nLc6Cer. GDP-L-fucose + nLc6Cer <=> GDP + III3Fuc-nLc6Cer (R06230, EC 2.4.1.152, 2.4.1.-). Catalysed by 4-galactosyl-N-acetylglucosaminide 3-alpha-L-fucosyltransferase: 108233304, fut9a; galactoside alpha-1,3-fucosyltransferase 4: 108240894.
* IV2Fuc-nLc4Cer => III3,IV2Fuc-nLc4Cer. GDP-L-fucose + IV2Fuc-nLc4Cer <=> GDP + III3,IV2Fuc-nLc4Cer (R06095, EC 2.4.1.152, 2.4.1.-). Catalysed by 4-galactosyl-N-acetylglucosaminide 3-alpha-L-fucosyltransferase: 108233304, fut9a; galactoside alpha-1,3-fucosyltransferase 4: 108240894.
* Paragloboside => III3Fuc-nLc4Cer. GDP-L-fucose + Paragloboside <=> GDP + III3Fuc-nLc4Cer (R06025, EC 2.4.1.152, 2.4.1.-). Catalysed by 4-galactosyl-N-acetylglucosaminide 3-alpha-L-fucosyltransferase: 108233304, fut9a; galactoside alpha-1,3-fucosyltransferase 4: 108240894.
* Sialyl-3-paragloboside => 3',8'-LD1. CMP-N-acetylneuraminate + Sialyl-3-paragloboside <=> CMP + 3',8'-LD1 (R06032, EC 2.4.3.8). Catalysed by alpha-N-acetylneuraminate alpha-2,8-sialyltransferase (sialyltransferase 8A): st8sia1 (108235108).
* Sialyl-3-paragloboside => IV3NeuAc,III3Fuc-nLc4Cer. GDP-L-fucose + Sialyl-3-paragloboside <=> GDP + IV3NeuAc,III3Fuc-nLc4Cer (R06075, EC 2.4.1.-). Catalysed by galactoside alpha-1,3-fucosyltransferase 4: 108240894; galactoside alpha-1,3-fucosyltransferase 7: fut7 (108232635).
* nLc8Cer => (Gal)4 (Glc)1 (GlcNAc)3 (LFuc)1 (Cer)1. GDP-L-fucose + nLc8Cer <=> GDP + G00084 (R06039, EC 2.4.1.152, 2.4.1.-). Catalysed by 4-galactosyl-N-acetylglucosaminide 3-alpha-L-fucosyltransferase: 108233304, fut9a; galactoside alpha-1,3-fucosyltransferase 4: 108240894.
* (Gal)4 (Glc)1 (GlcNAc)3 (LFuc)1 (Cer)1 => (Gal)4 (Glc)1 (GlcNAc)3 (LFuc)2 (Cer)1. GDP-L-fucose + G00084 <=> GDP + G00085 (R06222, EC 2.4.1.152, 2.4.1.-). Catalysed by 4-galactosyl-N-acetylglucosaminide 3-alpha-L-fucosyltransferase: 108233304, fut9a; galactoside alpha-1,3-fucosyltransferase 4: 108240894.
* (Gal)4 (Glc)1 (GlcNAc)3 (LFuc)2 (Cer)1 => (Gal)4 (Glc)1 (GlcNAc)3 (LFuc)3 (Cer)1. GDP-L-fucose + G00085 <=> GDP + G00086 (R06224, EC 2.4.1.152, 2.4.1.-). Catalysed by 4-galactosyl-N-acetylglucosaminide 3-alpha-L-fucosyltransferase: 108233304, fut9a; galactoside alpha-1,3-fucosyltransferase 4: 108240894.

Name of this pathway: Glycosphingolipid biosynthesis - lacto and neolacto series - Kryptolebias marmoratus (mangrove rivulus)
KEGG pathway kmr00601
Class: Metabolism > Glycan biosynthesis and metabolism

[Modules complete in this genome]
* Glycosphingolipid biosynthesis, lacto-series, LacCer => Lc4Cer (M00070)
* Glycosphingolipid biosynthesis, neolacto-series, LacCer => nLc4Cer (M00071)
